Organism: Oryza alta
Source: MapMan bin assignment (PLAZA 5.0)

Genes assigned to this bin (2):
- GWHGAZTO006176
- GWHGAZTO046229

MapMan bin: Photosynthesis > photophosphorylation > photosystem II > photosynthetic acclimation > non-photochemical quenching (NPQ) > qE/qZ-type quenching > pH-sensor protein (PsbS)
Identifier: 1.1.1.5.3.1.1
Parent bin: Photosynthesis > photophosphorylation > photosystem II > photosynthetic acclimation > non-photochemical quenching (NPQ) > qE/qZ-type quenching
